Plant polysaccharide degradation in Rubrobacter radiotolerans DSM 5868
Subsystem of AGORA2 Rubrobacter radiotolerans DSM 5868, a genome-scale metabolic model of Rubrobacter radiotolerans DSM 5868, version 2.01. It holds 3 reactions and 1 gene.

reaction | equation | compartment | EC | gene rule | PMID
GALS3: a-galactosidase (melibiose) | H2O + Melibiose => D-Galactose + D-glucose | cytosol | 3.2.1.22 | B9A07_RS11255 | -
STYSGH: a-galactosidase (stachyose) | H2O + Stachyose <=> D-Galactose + Raffinose | cytosol | 3.2.1.22 | B9A07_RS11255 | -
RAFGH: Raffinose galactohydrolase | H2O + Raffinose => D-Galactose + Sucrose | cytosol | 3.2.1.22 | B9A07_RS11255 | -